Urate degradation in Actinoplanes digitatis

Class: Purine metabolism. Proteins placed by automatic annotation (unreviewed entries).

Sub-pathway: (S)-allantoin from urate
Step 1 of 3: factor independent urate hydroxylase (EC 1.7.3.3). Genes: BJ971_001685 (A0A7W7HUS2)
  urate + O2 + H2O = 5-hydroxyisourate + H2O2 [RHEA:21368]
